Glycerophospholipid metabolism in Aeromonas media ARB13 (part 2 of 2)
Subsystem of AGORA2 Aeromonas media ARB13, a genome-scale metabolic model of Aeromonas media ARB13, version 2.01. It holds 181 reactions and 26 genes.

93. anteisoheptadecanoyl-phosphatidylserine decarboxylase, EC 4.1.1.65
   proton + Phosphatidylserine (14-methyl-hexadecanoyl, anteiso-C17) → Carbon dioxide + Phosphatidylethanolamine (14-methyl-hexadecanoyl, anteiso-C17)  (cytosol)
   Genes: Aeromonas_media_ARB13__.RAST.CDS.4276 or Aeromonas_media_ARB13__.RAST.CDS.257

94. isotetradecanoyl-glycerol-3-phosphate O-acyltransferase, EC 2.3.1.15
   Glycerol 3-phosphate + proton + fa1coa,Iso-C14:0 CoA Isotetradecanoyl-CoA → 1-isotetradecanoyl-sn-glycerol 3-phosphate (12-methyl-tridecanoyl, iso-C14) + Coenzyme A  (cytosol)
   Genes: Aeromonas_media_ARB13__.RAST.CDS.3410 or (Aeromonas_media_ARB13__.RAST.CDS.2789 and Aeromonas_media_ARB13__.RAST.CDS.233)

95. isotetradecanoyl-1-acylglycerol-3-phosphate O-acyltransferase, EC 2.3.1.51
   1-isotetradecanoyl-sn-glycerol 3-phosphate (12-methyl-tridecanoyl, iso-C14) + fa1coa,Iso-C14:0 CoA Isotetradecanoyl-CoA → Coenzyme A + proton + 1,2-diisotetradecanoyl-sn-glycerol 3-phosphate (12-methyl-tridecanoyl, iso-C14)  (cytosol)
   Genes: Aeromonas_media_ARB13__.RAST.CDS.3331

96. isotetradecanoyl-phosphatidate cytidylyltransferase, EC 2.7.7.41
   CTP + proton + 1,2-diisotetradecanoyl-sn-glycerol 3-phosphate (12-methyl-tridecanoyl, iso-C14) → CDP-1,2-diisotetradecanoylglycerol (12-methyl-tridecanoyl, iso-C14) + Diphosphate  (cytosol)
   Genes: Aeromonas_media_ARB13__.RAST.CDS.2182

97. isotetradecanoyl-CDPdiacylglycerolsn-glycerol-3-phosphate 3-phosphatidyltransferase, EC 2.7.8.5
   CDP-1,2-diisotetradecanoylglycerol (12-methyl-tridecanoyl, iso-C14) + Glycerol 3-phosphate → CMP + proton + Phosphatidylglycerophosphate (12-methyltridecanoyl, iso-C14)  (cytosol)
   Genes: Aeromonas_media_ARB13__.RAST.CDS.409

98. isotetradecanoyl-Phosphatidylglycerophosphate phosphohydrolase, EC 3.1.3.27
   Water + Phosphatidylglycerophosphate (12-methyltridecanoyl, iso-C14) → Phosphatidylglycerol (12-methyltridecanoyl, iso-C14) + hydrogenphosphate  (cytosol)
   Genes: Aeromonas_media_ARB13__.RAST.CDS.808 or Aeromonas_media_ARB13__.RAST.CDS.3037

99. isotetradecanoyl-CDPdiacylglycerol-serine O-phosphatidyltransferase, EC 2.7.8.8
   CDP-1,2-diisotetradecanoylglycerol (12-methyl-tridecanoyl, iso-C14) + L-serine → CMP + proton + Phosphatidylserine (12-methyl-tridecanoyl, iso-C14)  (cytosol)
   Genes: Aeromonas_media_ARB13__.RAST.CDS.3905

100. isotetradecanoyl-phosphatidylserine decarboxylase, EC 4.1.1.65
   proton + Phosphatidylserine (12-methyl-tridecanoyl, iso-C14) → Carbon dioxide + Phosphatidylethanolamine (12-methyl-tridecanoyl, iso-C14)  (cytosol)
   Genes: Aeromonas_media_ARB13__.RAST.CDS.4276 or Aeromonas_media_ARB13__.RAST.CDS.257

101. isopentadecanoyl-glycerol-3-phosphate O-acyltransferase, EC 2.3.1.15
   Glycerol 3-phosphate + proton + fa3coa,Iso-C15:0 CoA Isopentadecanoyl-CoA → 1-isopentadecanoyl-sn-glycerol 3-phosphate (13-methyl-tetradecanoyl, iso-C15) + Coenzyme A  (cytosol)
   Genes: Aeromonas_media_ARB13__.RAST.CDS.3410 or (Aeromonas_media_ARB13__.RAST.CDS.2789 and Aeromonas_media_ARB13__.RAST.CDS.233)

102. isopentadecanoyl-1-acylglycerol-3-phosphate O-acyltransferase, EC 2.3.1.51
   1-isopentadecanoyl-sn-glycerol 3-phosphate (13-methyl-tetradecanoyl, iso-C15) + fa3coa,Iso-C15:0 CoA Isopentadecanoyl-CoA → Coenzyme A + proton + 1,2-diisopentadecanoyl-sn-glycerol 3-phosphate (13-methyl-tetradecanoyl, iso-C15)  (cytosol)
   Genes: Aeromonas_media_ARB13__.RAST.CDS.3331

103. isopentadecanoyl-phosphatidate cytidylyltransferase, EC 2.7.7.41
   CTP + proton + 1,2-diisopentadecanoyl-sn-glycerol 3-phosphate (13-methyl-tetradecanoyl, iso-C15) → CDP-1,2-diisopentadecanoylglycerol (13-methyl-tetradecanoyl, iso-C15) + Diphosphate  (cytosol)
   Genes: Aeromonas_media_ARB13__.RAST.CDS.2182

104. isopentadecanoyl-CDPdiacylglycerolsn-glycerol-3-phosphate 3-phosphatidyltransferase, EC 2.7.8.5
   CDP-1,2-diisopentadecanoylglycerol (13-methyl-tetradecanoyl, iso-C15) + Glycerol 3-phosphate → CMP + proton + Phosphatidylglycerophosphate (13-methyltetradecanoyl, iso-C15)  (cytosol)
   Genes: Aeromonas_media_ARB13__.RAST.CDS.409

105. isopentadecanoyl-Phosphatidylglycerophosphate phosphohydrolase, EC 3.1.3.27
   Water + Phosphatidylglycerophosphate (13-methyltetradecanoyl, iso-C15) → Phosphatidylglycerol (13-methyltetradecanoyl, iso-C15) + hydrogenphosphate  (cytosol)
   Genes: Aeromonas_media_ARB13__.RAST.CDS.808 or Aeromonas_media_ARB13__.RAST.CDS.3037

106. isopentadecanoyl-CDPdiacylglycerol-serine O-phosphatidyltransferase, EC 2.7.8.8
   CDP-1,2-diisopentadecanoylglycerol (13-methyl-tetradecanoyl, iso-C15) + L-serine → CMP + proton + Phosphatidylserine (13-methyl-tetradecanoyl, iso-C15)  (cytosol)
   Genes: Aeromonas_media_ARB13__.RAST.CDS.3905

107. isopentadecanoyl-phosphatidylserine decarboxylase, EC 4.1.1.65
   proton + Phosphatidylserine (13-methyl-tetradecanoyl, iso-C15) → Carbon dioxide + Phosphatidylethanolamine (13-methyl-tetradecanoyl, iso-C15)  (cytosol)
   Genes: Aeromonas_media_ARB13__.RAST.CDS.257 or Aeromonas_media_ARB13__.RAST.CDS.4276

108. isohexadecanoyl-glycerol-3-phosphate O-acyltransferase, EC 2.3.1.15
   Glycerol 3-phosphate + proton + fa6coa,Iso-C16:0 CoA Isohexadecanoyl-CoA → 1-isohexadecanoyl-sn-glycerol 3-phosphate (14-methyl-pentadecanoyl, iso-C16) + Coenzyme A  (cytosol)
   Genes: Aeromonas_media_ARB13__.RAST.CDS.3410 or (Aeromonas_media_ARB13__.RAST.CDS.2789 and Aeromonas_media_ARB13__.RAST.CDS.233)

109. isohexadecanoyl-1-acylglycerol-3-phosphate O-acyltransferase, EC 2.3.1.51
   1-isohexadecanoyl-sn-glycerol 3-phosphate (14-methyl-pentadecanoyl, iso-C16) + fa6coa,Iso-C16:0 CoA Isohexadecanoyl-CoA → Coenzyme A + proton + 1,2-diisohexadecanoyl-sn-glycerol 3-phosphate (14-methyl-pentadecanoyl, iso-C16)  (cytosol)
   Genes: Aeromonas_media_ARB13__.RAST.CDS.3331

110. isohexadecanoyl-phosphatidate cytidylyltransferase, EC 2.7.7.41
   CTP + proton + 1,2-diisohexadecanoyl-sn-glycerol 3-phosphate (14-methyl-pentadecanoyl, iso-C16) → CDP-1,2-diisohexadecanoylglycerol (14-methyl-pentadecanoyl, iso-C16) + Diphosphate  (cytosol)
   Genes: Aeromonas_media_ARB13__.RAST.CDS.2182

111. isohexadecanoyl-CDPdiacylglycerolsn-glycerol-3-phosphate 3-phosphatidyltransferase, EC 2.7.8.5
   CDP-1,2-diisohexadecanoylglycerol (14-methyl-pentadecanoyl, iso-C16) + Glycerol 3-phosphate → CMP + proton + Phosphatidylglycerophosphate (14-methylpentadecanoyl, iso-C16)  (cytosol)
   Genes: Aeromonas_media_ARB13__.RAST.CDS.409

112. isohexadecanoyl-Phosphatidylglycerophosphate phosphohydrolase, EC 3.1.3.27
   Water + Phosphatidylglycerophosphate (14-methylpentadecanoyl, iso-C16) → Phosphatidylglycerol (14-methylpentadecanoyl, iso-C16) + hydrogenphosphate  (cytosol)
   Genes: Aeromonas_media_ARB13__.RAST.CDS.808 or Aeromonas_media_ARB13__.RAST.CDS.3037

113. isohexadecanoyl-CDPdiacylglycerol-serine O-phosphatidyltransferase, EC 2.7.8.8
   CDP-1,2-diisohexadecanoylglycerol (14-methyl-pentadecanoyl, iso-C16) + L-serine → CMP + proton + Phosphatidylserine (14-methyl-pentadecanoyl, iso-C16)  (cytosol)
   Genes: Aeromonas_media_ARB13__.RAST.CDS.3905

114. isohexadecanoyl-phosphatidylserine decarboxylase, EC 4.1.1.65
   proton + Phosphatidylserine (14-methyl-pentadecanoyl, iso-C16) → Carbon dioxide + Phosphatidylethanolamine (14-methyl-pentadecanoyl, iso-C16)  (cytosol)
   Genes: Aeromonas_media_ARB13__.RAST.CDS.4276 or Aeromonas_media_ARB13__.RAST.CDS.257

115. isoheptadecanoyl-glycerol-3-phosphate O-acyltransferase, EC 2.3.1.15
   Glycerol 3-phosphate + fa11coa, Iso-C17:0 CoA Isoheptadecanoyl-CoA → 1-isoheptadecanoyl-sn-glycerol 3-phosphate (15-methyl-hexadecanoyl, iso-C17) + Coenzyme A  (cytosol)
   Genes: Aeromonas_media_ARB13__.RAST.CDS.3410 or (Aeromonas_media_ARB13__.RAST.CDS.233 and Aeromonas_media_ARB13__.RAST.CDS.2789)

116. isoheptadecanoyl-1-acylglycerol-3-phosphate O-acyltransferase, EC 2.3.1.51
   1-isoheptadecanoyl-sn-glycerol 3-phosphate (15-methyl-hexadecanoyl, iso-C17) + fa11coa, Iso-C17:0 CoA Isoheptadecanoyl-CoA → Coenzyme A + 1,2-diisoheptadecanoyl-sn-glycerol 3-phosphate (15-methyl-hexadecanoyl, iso-C17)  (cytosol)
   Genes: Aeromonas_media_ARB13__.RAST.CDS.3331

117. isoheptadecanoyl-phosphatidate cytidylyltransferase, EC 2.7.7.41
   CTP + proton + 1,2-diisoheptadecanoyl-sn-glycerol 3-phosphate (15-methyl-hexadecanoyl, iso-C17) → CDP-1,2-diisoheptadecanoylglycerol (15-methyl-hexadecanoyl, iso-C17) + Diphosphate  (cytosol)
   Genes: Aeromonas_media_ARB13__.RAST.CDS.2182

118. isoheptadecanoyl-CDPdiacylglycerolsn-glycerol-3-phosphate 3-phosphatidyltransferase, EC 2.7.8.5
   CDP-1,2-diisoheptadecanoylglycerol (15-methyl-hexadecanoyl, iso-C17) + Glycerol 3-phosphate → CMP + proton + Phosphatidylglycerophosphate (15-methyl-hexadecanoyl, iso-C17)  (cytosol)
   Genes: Aeromonas_media_ARB13__.RAST.CDS.409

119. isoheptadecanoyl-Phosphatidylglycerophosphate phosphohydrolase, EC 3.1.3.27
   Water + Phosphatidylglycerophosphate (15-methyl-hexadecanoyl, iso-C17) → Phosphatidylglycerol (15-methyl-hexadecanoyl, iso-C17) + hydrogenphosphate  (cytosol)
   Genes: Aeromonas_media_ARB13__.RAST.CDS.808 or Aeromonas_media_ARB13__.RAST.CDS.3037

120. isoheptadecanoyl-CDPdiacylglycerol-serine O-phosphatidyltransferase, EC 2.7.8.8
   CDP-1,2-diisoheptadecanoylglycerol (15-methyl-hexadecanoyl, iso-C17) + L-serine → CMP + proton + Phosphatidylserine (15-methyl-hexadecanoyl, iso-C17)  (cytosol)
   Genes: Aeromonas_media_ARB13__.RAST.CDS.3905

121. isoheptadecanoyl-phosphatidylserine decarboxylase, EC 4.1.1.65
   proton + Phosphatidylserine (15-methyl-hexadecanoyl, iso-C17) → Carbon dioxide + Phosphatidylethanolamine (15-methyl-hexadecanoyl, iso-C17)  (cytosol)
   Genes: Aeromonas_media_ARB13__.RAST.CDS.4276 or Aeromonas_media_ARB13__.RAST.CDS.257

122. Glycerol-3-Phosphate Dehydrogenase (NAD), EC 1.1.1.94
   Glycerol 3-phosphate + Nicotinamide adenine dinucleotide ⇌ Dihydroxyacetone phosphate + proton + Nicotinamide adenine dinucleotide - reduced  (cytosol)
   Genes: Aeromonas_media_ARB13__.RAST.CDS.3894

123. Alkaline Phosphatase, EC 3.1.3.1
   Dihydroxyacetone phosphate + Water → glycerone + hydrogenphosphate  (cytosol)
   Genes: Aeromonas_media_ARB13__.RAST.CDS.431 or Aeromonas_media_ARB13__.RAST.CDS.430 or Aeromonas_media_ARB13__.RAST.CDS.2391

124. glycerol-3-phosphate dehydrogenase (NADP), EC 1.1.1.94
   Glycerol 3-phosphate + Nicotinamide adenine dinucleotide phosphate → Dihydroxyacetone phosphate + proton + Nicotinamide adenine dinucleotide phosphate - reduced  (cytosol)
   Genes: Aeromonas_media_ARB13__.RAST.CDS.3894

125. glycerol-3-phosphate dehydrogenase (ubiquinone-8), EC 1.1.99.5
   Glycerol 3-phosphate + Ubiquinone-8 → Dihydroxyacetone phosphate + Ubiquinol-8  (cytosol)
   Genes: Aeromonas_media_ARB13__.RAST.CDS.1611 or (Aeromonas_media_ARB13__.RAST.CDS.1361 and Aeromonas_media_ARB13__.RAST.CDS.1362)

126. glycerol-3-phosphate dehydrogenase (menaquinone-8), EC 1.1.99.5
   Glycerol 3-phosphate + Menaquinone 8 → Dihydroxyacetone phosphate + Menaquinol 8  (cytosol)
   Genes: Aeromonas_media_ARB13__.RAST.CDS.1611 or (Aeromonas_media_ARB13__.RAST.CDS.1361 and Aeromonas_media_ARB13__.RAST.CDS.1362)

127. glycerol-3-phosphate dehydrogenase (demethylmenaquinone-8), EC 1.1.99.5
   2-Demethylmenaquinone 8 + Glycerol 3-phosphate → 2-Demethylmenaquinol 8 + Dihydroxyacetone phosphate  (cytosol)
   Genes: Aeromonas_media_ARB13__.RAST.CDS.1611 or (Aeromonas_media_ARB13__.RAST.CDS.1361 and Aeromonas_media_ARB13__.RAST.CDS.1362)

128. glycerol 3 phosphate dehydrogenase FAD irreversible
   Flavin adenine dinucleotide oxidized + Glycerol 3-phosphate → Dihydroxyacetone phosphate + Flavin adenine dinucleotide reduced  (cytosol)
   Genes: Aeromonas_media_ARB13__.RAST.CDS.1361 or Aeromonas_media_ARB13__.RAST.CDS.1611 or Aeromonas_media_ARB13__.RAST.CDS.1362

129. Phosphatidylserine syntase (n-C14:0), EC 2.7.8.8
   CDP-1,2-ditetradecanoylglycerol + L-serine → CMP + proton + phosphatidylserine (ditetradecanoyl, n-C14:0)  (cytosol)
   Genes: Aeromonas_media_ARB13__.RAST.CDS.3905

130. Phosphatidylserine decarboxylase (n-C14:0), EC 4.1.1.65
   proton + phosphatidylserine (ditetradecanoyl, n-C14:0) → Carbon dioxide + phosphatidylethanolamine (ditetradecanoyl, n-C14:0)  (cytosol)
   Genes: Aeromonas_media_ARB13__.RAST.CDS.4276 or Aeromonas_media_ARB13__.RAST.CDS.257

131. diacylglycerol kinase (n-C12:0), EC 2.7.1.107
   1,2-Diacyl-sn-glycerol (didodecanoyl, n-C12:0) + ATP → ADP + proton + 1,2-didodecanoyl-sn-glycerol 3-phosphate  (cytosol)
   Genes: Aeromonas_media_ARB13__.RAST.CDS.1742

132. diacylglycerol kinase (n-C14:0), EC 2.7.1.107
   1,2-Diacyl-sn-glycerol (ditetradecanoyl, n-C14:0) + ATP → ADP + proton + 1,2-ditetradecanoyl-sn-glycerol 3-phosphate  (cytosol)
   Genes: Aeromonas_media_ARB13__.RAST.CDS.1742

133. diacylglycerol kinase (n-C14:1), EC 2.7.1.107
   1,2-Diacyl-sn-glycerol (ditetradec-7-enoyl, n-C14:1) + ATP → ADP + proton + 1,2-ditetradec-7-enoyl-sn-glycerol 3-phosphate  (cytosol)
   Genes: Aeromonas_media_ARB13__.RAST.CDS.1742

134. diacylglycerol kinase (n-C16:0), EC 2.7.1.107
   1,2-Diacyl-sn-glycerol (dihexadecanoyl, n-C16:0) + ATP → ADP + proton + 1,2-dihexadecanoyl-sn-glycerol 3-phosphate  (cytosol)
   Genes: Aeromonas_media_ARB13__.RAST.CDS.1742

135. diacylglycerol kinase (n-C16:1), EC 2.7.1.107
   1,2-Diacyl-sn-glycerol (dihexadec-9-enoyl, n-C16:1) + ATP → ADP + proton + 1,2-dihexadec-9-enoyl-sn-glycerol 3-phosphate  (cytosol)
   Genes: Aeromonas_media_ARB13__.RAST.CDS.1742

136. diacylglycerol kinase (n-C18:0), EC 2.7.1.107
   1,2-Diacyl-sn-glycerol (dioctadecanoyl, n-C18:0) + ATP → ADP + proton + 1,2-dioctadecanoyl-sn-glycerol 3-phosphate  (cytosol)
   Genes: Aeromonas_media_ARB13__.RAST.CDS.1742

137. diacylglycerol kinase (n-C18:1), EC 2.7.1.107
   1,2-Diacyl-sn-glycerol (dioctadec-11-enoyl, n-C18:1) + ATP → ADP + proton + 1,2-dioctadec-11-enoyl-sn-glycerol 3-phosphate  (cytosol)
   Genes: Aeromonas_media_ARB13__.RAST.CDS.1742

138. Glycerophosphodiester Phosphodiesterase (Glycerophosphocholine), EC 3.1.4.2, 3.1.4.46
   sn-Glycero-3-phosphocholine + Water → Choline + Glycerol 3-phosphate + proton  (cytosol)
   Genes: Aeromonas_media_ARB13__.RAST.CDS.3954 or Aeromonas_media_ARB13__.RAST.CDS.1610

139. anteisoheptadecanoyl-Diacylglycerol kinase, EC 2.7.1.107
   1,2-Dianteisoheptadecanoyl-sn-glycerol + ATP → ADP + proton + 1,2-dianteisoheptadecanoyl-sn-glycerol 3-phosphate (14-methyl-hexadecanoyl, anteiso-C17)  (cytosol)
   Genes: Aeromonas_media_ARB13__.RAST.CDS.1742

140. anteisopentadecanoyl-Diacylglycerol kinase, EC 2.7.1.107
   1,2-Dianteisopentadecanoyl-sn-glycerol + ATP → ADP + proton + 1,2-dianteisopentadecanoyl-sn-glycerol 3-phosphate (12-methyl-tetradecanoyl, anteiso-C15)  (cytosol)
   Genes: Aeromonas_media_ARB13__.RAST.CDS.1742

141. isoheptadecanoyl-Diacylglycerol kinase, EC 2.7.1.107
   1,2-Diisoheptadecanoyl-sn-glycerol + ATP → ADP + proton + 1,2-diisoheptadecanoyl-sn-glycerol 3-phosphate (15-methyl-hexadecanoyl, iso-C17)  (cytosol)
   Genes: Aeromonas_media_ARB13__.RAST.CDS.1742

142. isohexadecanoyl-Diacylglycerol kinase, EC 2.7.1.107
   1,2-Diisohexadecanoyl-sn-glycerol + ATP → ADP + proton + 1,2-diisohexadecanoyl-sn-glycerol 3-phosphate (14-methyl-pentadecanoyl, iso-C16)  (cytosol)
   Genes: Aeromonas_media_ARB13__.RAST.CDS.1742

143. isopentadecanoyl-Diacylglycerol kinase, EC 2.7.1.107
   1,2-Diisopentadecanoyl-sn-glycerol + ATP → ADP + proton + 1,2-diisopentadecanoyl-sn-glycerol 3-phosphate (13-methyl-tetradecanoyl, iso-C15)  (cytosol)
   Genes: Aeromonas_media_ARB13__.RAST.CDS.1742

144. isotetradecanoyl-Diacylglycerol kinase, EC 2.7.1.107
   1,2-Diisotetradecanoyl-sn-glycerol + ATP → ADP + proton + 1,2-diisotetradecanoyl-sn-glycerol 3-phosphate (12-methyl-tridecanoyl, iso-C14)  (cytosol)
   Genes: Aeromonas_media_ARB13__.RAST.CDS.1742

145. Lysophospholipase L1 (2-acylglycerophosphoethanolamine, n-C12:0), EC 3.1.1.5
   1-Acyl-sn-glycero-3-phosphoethanolamine (n-C12:0) + Water → laurate + sn-Glycero-3-phosphoethanolamine + proton  (cytosol)
   Genes: Aeromonas_media_ARB13__.RAST.CDS.3469

146. Glycerophosphodiester phosphodiesterase (Glycerophosphoethanolamine), EC 3.1.4.46
   sn-Glycero-3-phosphoethanolamine + Water → Ethanolamine + Glycerol 3-phosphate + proton  (cytosol)
   Genes: Aeromonas_media_ARB13__.RAST.CDS.1610 or Aeromonas_media_ARB13__.RAST.CDS.3954

147. Lysophospholipase L1 (2-acylglycerophosphoethanolamine, n-C14:0), EC 3.1.1.5
   1-Acyl-sn-glycero-3-phosphoethanolamine (n-C14:0) + Water → sn-Glycero-3-phosphoethanolamine + proton + tetradecanoate (n-C14:0)  (cytosol)
   Genes: Aeromonas_media_ARB13__.RAST.CDS.3469

148. Lysophospholipase L1 (2-acylglycerophosphoethanolamine, n-C14:1), EC 3.1.1.5
   1-Acyl-sn-glycero-3-phosphoethanolamine (n-C14:1) + Water → sn-Glycero-3-phosphoethanolamine + proton + tetradecenoate (n-C14:1)  (cytosol)
   Genes: Aeromonas_media_ARB13__.RAST.CDS.3469

149. Lysophospholipase L1 (2-acylglycerophosphoethanolamine, n-C16:0), EC 3.1.1.5
   1-Acyl-sn-glycero-3-phosphoethanolamine (n-C16:0) + Water → sn-Glycero-3-phosphoethanolamine + proton + Hexadecanoate (n-C16:0)  (cytosol)
   Genes: Aeromonas_media_ARB13__.RAST.CDS.3469

150. Lysophospholipase L1 (2-acylglycerophosphoethanolamine, n-C16:1), EC 3.1.1.5
   1-Acyl-sn-glycero-3-phosphoethanolamine (n-C16:1) + Water → sn-Glycero-3-phosphoethanolamine + proton + Hexadecenoate (n-C16:1)  (cytosol)
   Genes: Aeromonas_media_ARB13__.RAST.CDS.3469

151. Lysophospholipase L1 (2-acylglycerophosphoethanolamine, n-C18:0), EC 3.1.1.5
   1-Acyl-sn-glycero-3-phosphoethanolamine (n-C18:0) + Water → sn-Glycero-3-phosphoethanolamine + proton + octadecanoate (n-C18:0)  (cytosol)
   Genes: Aeromonas_media_ARB13__.RAST.CDS.3469

152. Lysophospholipase L1 (2-acylglycerophosphoethanolamine, n-C18:1), EC 3.1.1.5
   1-Acyl-sn-glycero-3-phosphoethanolamine (n-C18:1) + Water → sn-Glycero-3-phosphoethanolamine + proton + octadecenoate (n-C18:1)  (cytosol)
   Genes: Aeromonas_media_ARB13__.RAST.CDS.3469

153. Lysophospholipase L1 (2-acylglycerophosphoglycerol, n-C12:0), EC 3.1.1.5
   1-Acyl-sn-glycero-3-phosphoglycerol (n-C12:0) + Water → laurate + Glycerophosphoglycerol + proton  (cytosol)
   Genes: Aeromonas_media_ARB13__.RAST.CDS.3469

154. Glycerophosphodiester phosphodiesterase (Glycerophosphoglycerol), EC 3.1.4.46
   Glycerophosphoglycerol + Water → Glycerol 3-phosphate + Glycerol + proton  (cytosol)
   Genes: Aeromonas_media_ARB13__.RAST.CDS.1610 or Aeromonas_media_ARB13__.RAST.CDS.3954

155. Lysophospholipase L1 (2-acylglycerophosphoglycerol, n-C14:0), EC 3.1.1.5
   1-Acyl-sn-glycero-3-phosphoglycerol (n-C14:0) + Water → Glycerophosphoglycerol + proton + tetradecanoate (n-C14:0)  (cytosol)
   Genes: Aeromonas_media_ARB13__.RAST.CDS.3469

156. Lysophospholipase L1 (2-acylglycerophosphoglycerol, n-C14:1), EC 3.1.1.5
   1-Acyl-sn-glycero-3-phosphoglycerol (n-C14:1) + Water → Glycerophosphoglycerol + proton + tetradecenoate (n-C14:1)  (cytosol)
   Genes: Aeromonas_media_ARB13__.RAST.CDS.3469

157. Lysophospholipase L1 (2-acylglycerophosphoglycerol, n-C16:0), EC 3.1.1.5
   1-Acyl-sn-glycero-3-phosphoglycerol (n-C16:0) + Water → Glycerophosphoglycerol + proton + Hexadecanoate (n-C16:0)  (cytosol)
   Genes: Aeromonas_media_ARB13__.RAST.CDS.3469

158. Lysophospholipase L1 (2-acylglycerophosphoglycerol, n-C16:1), EC 3.1.1.5
   1-Acyl-sn-glycero-3-phosphoglycerol (n-C16:1) + Water → Glycerophosphoglycerol + proton + Hexadecenoate (n-C16:1)  (cytosol)
   Genes: Aeromonas_media_ARB13__.RAST.CDS.3469

159. Lysophospholipase L1 (2-acylglycerophosphoglycerol, n-C18:0), EC 3.1.1.5
   1-Acyl-sn-glycero-3-phosphoglycerol (n-C18:0) + Water → Glycerophosphoglycerol + proton + octadecanoate (n-C18:0)  (cytosol)
   Genes: Aeromonas_media_ARB13__.RAST.CDS.3469

160. Lysophospholipase L1 (2-acylglycerophosphoglycerol, n-C18:1), EC 3.1.1.5
   1-Acyl-sn-glycero-3-phosphoglycerol (n-C18:1) + Water → Glycerophosphoglycerol + proton + octadecenoate (n-C18:1)  (cytosol)
   Genes: Aeromonas_media_ARB13__.RAST.CDS.3469

161. Lysophospholipase L2 (2-acylglycerophosphotidate, n-C12:0), EC 3.1.1.5
   2-dodecanoyl-sn-glycerol 3-phosphate + Water → laurate + Glycerol 3-phosphate + 2 proton  (cytosol)
   Genes: Aeromonas_media_ARB13__.RAST.CDS.3469

162. Lysophospholipase L2 (2-acylglycerophosphotidate, n-C14:0), EC 3.1.1.5
   2-tetradecanoyl-sn-glycerol 3-phosphate + Water → Glycerol 3-phosphate + 2 proton + tetradecanoate (n-C14:0)  (cytosol)
   Genes: Aeromonas_media_ARB13__.RAST.CDS.3469

163. Lysophospholipase L2 (2-acylglycerophosphotidate, n-C14:1), EC 3.1.1.5
   2-tetradec-7-enoyl-sn-glycerol 3-phosphate + Water → Glycerol 3-phosphate + 2 proton + tetradecenoate (n-C14:1)  (cytosol)
   Genes: Aeromonas_media_ARB13__.RAST.CDS.3469

164. Lysophospholipase L2 (2-acylglycerophosphotidate, n-C16:0), EC 3.1.1.5
   2-hexadecanoyl-sn-glycerol 3-phosphate + Water → Glycerol 3-phosphate + 2 proton + Hexadecanoate (n-C16:0)  (cytosol)
   Genes: Aeromonas_media_ARB13__.RAST.CDS.3469

165. Lysophospholipase L2 (2-acylglycerophosphotidate, n-C16:1), EC 3.1.1.5
   2-hexadec-9-enoyl-sn-glycerol 3-phosphate + Water → Glycerol 3-phosphate + 2 proton + Hexadecenoate (n-C16:1)  (cytosol)
   Genes: Aeromonas_media_ARB13__.RAST.CDS.3469

166. Lysophospholipase L2 (2-acylglycerophosphotidate, n-C18:0), EC 3.1.1.5
   2-octadecanoyl-sn-glycerol 3-phosphate + Water → Glycerol 3-phosphate + 2 proton + octadecanoate (n-C18:0)  (cytosol)
   Genes: Aeromonas_media_ARB13__.RAST.CDS.3469

167. Lysophospholipase L2 (2-acylglycerophosphotidate, n-C18:1), EC 3.1.1.5
   2-octadec-11-enoyl-sn-glycerol 3-phosphate + Water → Glycerol 3-phosphate + 2 proton + octadecenoate (n-C18:1)  (cytosol)
   Genes: Aeromonas_media_ARB13__.RAST.CDS.3469

168. Lysophospholipase L2 (2-acylglycerophosphoethanolamine, n-C12:0), EC 3.1.1.5
   2-Acyl-sn-glycero-3-phosphoethanolamine (n-C12:0) + Water → laurate + sn-Glycero-3-phosphoethanolamine + proton  (cytosol)
   Genes: Aeromonas_media_ARB13__.RAST.CDS.3469

169. Lysophospholipase L2 (2-acylglycerophosphoethanolamine, n-C14:0), EC 3.1.1.5
   2-Acyl-sn-glycero-3-phosphoethanolamine (n-C14:0) + Water → sn-Glycero-3-phosphoethanolamine + proton + tetradecanoate (n-C14:0)  (cytosol)
   Genes: Aeromonas_media_ARB13__.RAST.CDS.3469

170. Lysophospholipase L2 (2-acylglycerophosphoethanolamine, n-C14:1), EC 3.1.1.5
   2-Acyl-sn-glycero-3-phosphoethanolamine (n-C14:1) + Water → sn-Glycero-3-phosphoethanolamine + proton + tetradecenoate (n-C14:1)  (cytosol)
   Genes: Aeromonas_media_ARB13__.RAST.CDS.3469

171. Lysophospholipase L2 (2-acylglycerophosphoethanolamine, n-C16:0), EC 3.1.1.5
   2-Acyl-sn-glycero-3-phosphoethanolamine (n-C16:0) + Water → sn-Glycero-3-phosphoethanolamine + proton + Hexadecanoate (n-C16:0)  (cytosol)
   Genes: Aeromonas_media_ARB13__.RAST.CDS.3469

172. Lysophospholipase L2 (2-acylglycerophosphoethanolamine, n-C16:1), EC 3.1.1.5
   2-Acyl-sn-glycero-3-phosphoethanolamine (n-C16:1) + Water → sn-Glycero-3-phosphoethanolamine + proton + Hexadecenoate (n-C16:1)  (cytosol)
   Genes: Aeromonas_media_ARB13__.RAST.CDS.3469

173. Lysophospholipase L2 (2-acylglycerophosphoethanolamine, n-C18:0), EC 3.1.1.5
   2-Acyl-sn-glycero-3-phosphoethanolamine (n-C18:0) + Water → sn-Glycero-3-phosphoethanolamine + proton + octadecanoate (n-C18:0)  (cytosol)
   Genes: Aeromonas_media_ARB13__.RAST.CDS.3469

174. Lysophospholipase L2 (2-acylglycerophosphoethanolamine, n-C18:1), EC 3.1.1.5
   2-Acyl-sn-glycero-3-phosphoethanolamine (n-C18:1) + Water → sn-Glycero-3-phosphoethanolamine + proton + octadecenoate (n-C18:1)  (cytosol)
   Genes: Aeromonas_media_ARB13__.RAST.CDS.3469

175. Lysophospholipase L2 (2-acylglycerophosphoglycerol, n-C12:0), EC 3.1.1.5
   2-Acyl-sn-glycero-3-phosphoglycerol (n-C12:0) + Water → laurate + Glycerophosphoglycerol + proton  (cytosol)
   Genes: Aeromonas_media_ARB13__.RAST.CDS.3469

176. Lysophospholipase L2 (2-acylglycerophosphoglycerol, n-C14:0), EC 3.1.1.5
   2-Acyl-sn-glycero-3-phosphoglycerol (n-C14:0) + Water → Glycerophosphoglycerol + proton + tetradecanoate (n-C14:0)  (cytosol)
   Genes: Aeromonas_media_ARB13__.RAST.CDS.3469

177. Lysophospholipase L2 (2-acylglycerophosphoglycerol, n-C14:1), EC 3.1.1.5
   2-Acyl-sn-glycero-3-phosphoglycerol (n-C14:1) + Water → Glycerophosphoglycerol + proton + tetradecenoate (n-C14:1)  (cytosol)
   Genes: Aeromonas_media_ARB13__.RAST.CDS.3469

178. Lysophospholipase L2 (2-acylglycerophosphoglycerol, n-C16:0), EC 3.1.1.5
   2-Acyl-sn-glycero-3-phosphoglycerol (n-C16:0) + Water → Glycerophosphoglycerol + proton + Hexadecanoate (n-C16:0)  (cytosol)
   Genes: Aeromonas_media_ARB13__.RAST.CDS.3469

179. Lysophospholipase L2 (2-acylglycerophosphoglycerol, n-C16:1), EC 3.1.1.5
   2-Acyl-sn-glycero-3-phosphoglycerol (n-C16:1) + Water → Glycerophosphoglycerol + proton + Hexadecenoate (n-C16:1)  (cytosol)
   Genes: Aeromonas_media_ARB13__.RAST.CDS.3469

180. Lysophospholipase L2 (2-acylglycerophosphoglycerol, n-C18:0), EC 3.1.1.5
   2-Acyl-sn-glycero-3-phosphoglycerol (n-C18:0) + Water → Glycerophosphoglycerol + proton + octadecanoate (n-C18:0)  (cytosol)
   Genes: Aeromonas_media_ARB13__.RAST.CDS.3469

181. Lysophospholipase L2 (2-acylglycerophosphoglycerol, n-C18:1), EC 3.1.1.5
   2-Acyl-sn-glycero-3-phosphoglycerol (n-C18:1) + Water → Glycerophosphoglycerol + proton + octadecenoate (n-C18:1)  (cytosol)
   Genes: Aeromonas_media_ARB13__.RAST.CDS.3469